Organism: Oropetium thomaeum
Source: MapMan bin assignment (PLAZA 5.0)

Putrescine biosynthesis (5):
Ot_Chr1_g11357, Ot_Chr10_g16995, Ot_Chr4_g07825, Ot_Chr2_g06499, Ot_Chr6_g22726

Spermidine biosynthesis (6):
Ot_Chr7_gn38247, Ot_Chr1_g19056, Ot_Chr1_g19012, Ot_Chr6_g12013, Ot_Chr2_gn32935, Ot_Chr1_g02733

Cadaverine biosynthesis (1):
Ot_Chr4_g25892

Conjugation (1):
Ot_Chr4_g00102

Degradation (9):
Ot_Chr1_g26055, Ot_Chr3_g25761, Ot_Chr4_g00365, Ot_Chr6_g01735, Ot_Chr6_g02035, Ot_Chr6_g26305, Ot_Chr6_gn37124, Ot_Chr7_g16601, Ot_Chr7_gn37643

MapMan bin: Polyamine metabolism
Identifier: 8
Child terms with annotated genes: Polyamine metabolism > putrescine biosynthesis (5); Polyamine metabolism > spermidine biosynthesis (6); Polyamine metabolism > cadaverine biosynthesis (1); Polyamine metabolism > polyamine conjugation (1); Polyamine metabolism > polyamine degradation (9)
